A KEGG organism pathway
Organism: Paraburkholderia aromaticivorans (Prokaryotes > Bacteria > Betaproteobacteria > Paraburkholderia)
Projected from a reference pathway through KEGG orthologs, so not all of it need apply to this organism.

Genes:
CJU94_12570: peptidylprolyl isomerase [K03767; EC 5.2.1.8]

This pathway is Viral life cycle - HIV-1 - Paraburkholderia aromaticivorans.
KEGG pathway parb03250
Class: Genetic Information Processing > Information processing in viruses
